L-ascorbate biosynthesis I (L-galactose pathway)

Organism: Beta vulgaris subsp. vulgaris
Source: SugarbeetCyc enzyme list, placed on PMN pathways by enzyme name (computationally predicted pathway/genome database)

Identifier: PWY-882
Synonyms: vitamin C biosynthesis; ascorbic acid biosynthesis; L-ascorbic acid biosynthesis I; Smirnoff-Wheeler pathway
Pathway class: Ascorbate Biosynthesis
Evidence in the reference record: computational

Summary (from the reference record of this pathway):
Ascorbate (vitamin C) is an important antioxidant and an enzyme cofactor. Higher plants and higher animals (but not humans) can synthesize ascorbate. Plants provide the major dietary vitamin C source for humans. The plant ascorbate biosynthesis pathways have only been recently proposed. They differ from what was found in mammals. About the different routes of ascorbate biosynthesis in plants: The existence of alternative routes in plants and the contribution of each route to ascorbate biosynthesis in vivo have been under debate. Wheeler et al originally proposed a so called linear L-galactose pathway (depicted here) that will require PMI (phosphomannose isomerase), PMM (phosphomannomutase) and VTC1 (GDP-D-mannose pyrophosphorylase) among the others [PMID 9620799]. The failure of detecting PMI activity in many plants in the past has prompted the search for alternative routes and the subsequent proposal of the L-gulose pathway (see L-ascorbate biosynthesis II (plants, L-gulose pathway)) [PMID 12954627], VTC2 cycle (see VTC2 cycle) [PMID 17485667], and extended VTC2 cycle (see extended VTC2 cycle) [PMID 17950389]. However, the recent detection of PMI activity in Arabidopsis, the lower ascorbate contents observed in a PMI silencing line of tobacco, and conversely the higher ascorbate contents obtained in a PMI over-expressing line, and the lower ascorbate levels in the Arabidopsis VTC1 mutants all argue in favor of the linear L-galactose pathway (reviewed in [PMID 18824398]). Another controversial is on VTC2/VTC5. Two activities of VTC2 have been reported, GDP-L-galactose phosphorylase and GDP-L-galactose: hexose-1-P guanylyltransferase. One study suggested the major activity of VTC2 being the guanylyltransferase activity [PMID 17485667], whereas another study suggested phosphorylase being the major activity of VTC2 [PMID 17462988]. The guanylyltransferase activity is critical for the VTC2 cycle and the extended VTC2 cycle. Nonetheless, both activities lead to the formation of L-galactose-1-P, an intermediate in the L-galactose pathway. Arabidopsis double mutants of VTC2/VTC5 are seedling lethal, which can be rescued by supplementation with L-galactose [PMID 17877701]. It demonstrates that the L-galactose pathway is a critical source of ascorbate, at least in Arabidopsis. The extended VTC2 cycle, includes an extra yet unidentified enzyme in comparison with the VTC2 cycle. The putative GDP-D-mannose 2"-epimerase catalyzes the reversible conversion of GDP-D-glucose to GDP-D-mannose. GDP-D-glucose, that can be formed by VTC2, strongly inhibits the GDP-D-mannose 3",5"-epimerase, another enzyme in the VTC2 cycle. Thus, the conversion of the "toxic" GDP-D-glucose by the extended VTC2 cycle puts the pathway in favor over the original VTC2 cycle (reviewed in [PMID 17950389]). In addition, the extended VTC2 cycle can make direct use of D-glucose-1-P which is derived from photosynthesis. The intermediate GDP-sugars in ascorbate biosynthesis are also substrates for cell wall polysaccharides and protein glycosylation. Regulation of ascorbate biosynthesis: Ascorabte biosynthesis is regulated at multiple levels (reviewed in [PMID 18824398]). Jasmonates, which have been shown to increase ascorbate levels in Arabidopsis, were found to induce expression of several genes in the ascorbate biosynthesis pathway, including VTC1, GME (GDP-D-mannose 3",5"-epimerase), and VTC2/VTC5. In addition, VTC2/VTC5, VTC4 (L-galactose-1-P phosphatase), and L-galactono-1,4-lactone dehydrogenase which catalyzes the last step of the L-galactose pathway, were shown regulated by light. The enzyme activity of GME was found under feedback inhibition. Feedback inhibition of VTC2, not at the enzyme activity level, were indicated at the transcriptional level. Experiments with Arabidopsis cell suspension culture indicate that the rate limiting step in ascorbate biosynthesis occurs between D-mannose and L-galactose [PMID 10517845, 16413588]. GME possibly catalyzes the rate limiting step in this pathway [PMID 16413588].

Steps:
1. β-D-fructofuranose 6-phosphate <=> D-mannopyranose 6-phosphate (EC 5.3.1.8; MANNPISOM-RXN)
   enzyme: mannose-6-phosphate isomerase, encoded by BV2_026950_AWMZ
2. D-mannopyranose 6-phosphate => α-D-mannose 1-phosphate (EC 5.4.2.8; PHOSMANMUT-RXN)
   enzyme: phosphomannomutase, encoded by BV7_157140_SKET, BV7_170670_WUNK, BV_009080_OXFX, BV6_144110_STSQ
3. H+ + α-D-mannose 1-phosphate + GTP => GDP-α-D-mannose + diphosphate (EC 2.7.7.13; 2.7.7.13-RXN)
   enzyme: mannose-1-phosphate guanylyltransferase, encoded by BV2_025490_DROF, BV2_026100_XKSC, BV5_116220_ZTHR
4. GDP-α-D-mannose <=> GDP-β-L-galactose (EC 5.1.3.18; RXN-1882)
   enzyme: GDP-D-mannose:GDP-L-gulose epimerase, encoded by BV4_081820_KKDP
5. GDP-β-L-galactose + phosphate => H+ + GDP + β-L-galactose 1-phosphate (EC 2.7.7.69; RXNQT-4141)
   enzyme: GDP-L-galactose phosphorylase, encoded by BV4_088640_YJKQ, BV2_027870_JRAR
6. β-L-galactose 1-phosphate + H2O => L-galactopyranose + phosphate (EC 3.1.3.93; RXNQT-4142)
   enzyme: L-galactose 1-phosphate phosphatase, encoded by BV9_217040_NMTF, BV4_097150_XTNP
7. L-galactopyranose + NAD+ => H+ + L-galactono-1,4-lactone + NADH (EC 1.1.1.316; RXN-1884)
   enzyme: L-galactose dehydrogenase, encoded by BV9_222300_EORP
8. 2 oxidized c-type cytochrome + L-galactono-1,4-lactone => L-ascorbate + 2 reduced c-type cytochrome + 3 H+ (EC 1.3.2.3; GALACTONOLACTONE-DEHYDROGENASE-RXN)
   enzyme: L-galactono-1,4-lactone dehydrogenase, encoded by BV3_062480_YTPS

Genes (15): BV2_026950_AWMZ, BV7_157140_SKET, BV7_170670_WUNK, BV_009080_OXFX, BV6_144110_STSQ, BV2_025490_DROF, BV2_026100_XKSC, BV5_116220_ZTHR, BV4_081820_KKDP, BV4_088640_YJKQ, BV2_027870_JRAR, BV9_217040_NMTF, BV4_097150_XTNP, BV9_222300_EORP, BV3_062480_YTPS
